Organism: Ananas comosus
Source: MapMan bin assignment (PLAZA 5.0)

Genes assigned to this bin (1):
- Aco003047

MapMan bin: Protein homeostasis > proteolysis > serine-type peptidase activities > S49-class plastidial protease (SppA)
Identifier: 19.4.2.5
Parent bin: Protein homeostasis > proteolysis > serine-type peptidase activities
